# Protein biosynthesis > aminoacyl-tRNA synthetase activities > glutamine-tRNA ligase

Organism: Capsicum annuum
Source: MapMan bin assignment (PLAZA 5.0)

Genes assigned to this bin (1):
- CAN.G610.65

Identifier: 17.2.6
Parent bin: Protein biosynthesis > aminoacyl-tRNA synthetase activities
